Organism: Pan paniscus
Source: Rat Genome Database Pathway Ontology annotations
Evidence codes: ISO sequence orthology

Genes annotated directly: ISO from SMPDB (5):
- AARS1 (alanyl-tRNA synthetase 1)
- AARS2 (alanyl-tRNA synthetase 2, mitochondrial)
- AGXT (alanine--glyoxylate aminotransferase)
- GPT (glutamic--pyruvic transaminase)
- PC (pyruvate carboxylase)

Pathway: lactic acidosis pathway
An acidosis caused by alteration in lactic acid metabolism.
Identifier: PW:0002548
Parent terms: is a acidosis pathway
